Organism: Pseudidiomarina donghaiensis. Proteins placed by automatic annotation (unreviewed entries).

Sub-pathway: D-ribose 5-phosphate from D-ribulose 5-phosphate (non-oxidative stage)
Step 1 of 1: ribose-5-phosphate isomerase (EC 5.3.1.6). Genes: rpiA (CWE24_09445, A0A432XFM8)
  aldehydo-D-ribose 5-phosphate = D-ribulose 5-phosphate [RHEA:14657]

Pathway: pentose phosphate pathway (carbohydrate degradation) in Pseudidiomarina donghaiensis.
